A KEGG organism pathway
Organism: Siminovitchia fortis (Prokaryotes > Bacteria > Bacilli > Siminovitchia)
Derived from the reference map by orthology, which does not show that the pathway is active here.

Reactions
* L-Aspartate => 4-Phospho-L-aspartate. ATP + L-Aspartate <=> ADP + 4-Phospho-L-aspartate (R00480, EC 2.7.2.4). Catalysed by aspartate kinase: QNH23_03080, dapG (QNH23_07780).
* Sulfate => Adenylyl sulfate. ATP + Sulfate <=> Diphosphate + Adenylyl sulfate (R00529, EC 2.7.7.4). Catalysed by sulfate adenylyltransferase: sat (QNH23_04125), QNH23_07040, sat (QNH23_17365).
* Pyruvate + L-Aspartate 4-semialdehyde => (2S,4S)-4-Hydroxy-2,3,4,5-tetrahydrodipicolinate. L-Aspartate 4-semialdehyde + Pyruvate <=> (2S,4S)-4-Hydroxy-2,3,4,5-tetrahydrodipicolinate + H2O (R10147, EC 4.3.3.7). Catalysed by 4-hydroxy-tetrahydrodipicolinate synthase: dapA (QNH23_07775), dapA (QNH23_12880), hpaI (QNH23_14335).
* (2S,4S)-4-Hydroxy-2,3,4,5-tetrahydrodipicolinate => 2,3,4,5-Tetrahydrodipicolinate. 2,3,4,5-Tetrahydrodipicolinate + NAD+ + H2O <=> (2S,4S)-4-Hydroxy-2,3,4,5-tetrahydrodipicolinate + NADH + H+ (R04198, EC 1.17.1.8). Catalysed by 4-hydroxy-tetrahydrodipicolinate reductase: dapB (QNH23_05860).
* (2S,4S)-4-Hydroxy-2,3,4,5-tetrahydrodipicolinate => 2,3,4,5-Tetrahydrodipicolinate. 2,3,4,5-Tetrahydrodipicolinate + NADP+ + H2O <=> (2S,4S)-4-Hydroxy-2,3,4,5-tetrahydrodipicolinate + NADPH + H+ (R04199, EC 1.17.1.8). Catalysed by 4-hydroxy-tetrahydrodipicolinate reductase: dapB.

Other genes on the map
* asd (QNH23_07785): aspartate-semialdehyde dehydrogenase [K00133; EC 1.2.1.11]

This pathway is Monobactam biosynthesis - Siminovitchia fortis.
KEGG pathway sfor00261
Class: Metabolism > Biosynthesis of other secondary metabolites
